# Enzyme classification > EC_2 transferases > EC_2.7 transferase transferring phosphorus-containing group

Organism: Selaginella moellendorffii
Source: MapMan bin assignment (PLAZA 5.0)

Genes assigned to this bin (397):
SMO356G0663, SMO147G0206, SMO203G0256, SMO117G0360, SMO116G0040, SMO197G0079, SMO361G0009, SMO250G0008, SMO327G0024, SMO367G0090, SMO201G0115, SMO351G0451, SMO145G0263, SMO361G0520, SMO367G0661, SMO361G0296, SMO160G0009, SMO271G0038, SMO364G0953, SMO275G0024, SMO119G0242, SMO147G0086, SMO340G0055, SMO117G0113, SMO361G0178,
SMO353G0098, SMO146G0244, SMO337G0026, SMO358G0248, SMO238G0016, SMO361G0502, SMO302G0023, SMO111G0069, SMO171G0056, SMO351G0619, SMO367G0367, SMO239G0059, SMO146G0057, SMO145G0207, SMO302G0035, SMO115G0068, SMO298G0037, SMO165G0182, SMO273G0056, SMO146G0242, SMO367G0208, SMO307G0012, SMO258G0001, SMO119G0052, SMO271G0062,
SMO361G0166, SMO275G0019, SMO147G0352, SMO180G0015, SMO139G0036, SMO266G0095, SMO340G0301, SMO364G0822, SMO308G0073, SMO271G0153, SMO353G0106, SMO353G0133, SMO361G0365, SMO361G0189, SMO367G0557, SMO146G0369, SMO203G0185, SMO351G0416, SMO164G0042, SMO269G0002, SMO358G0731, SMO117G0342, SMO115G0227, SMO335G0022, SMO353G0014,
SMO335G0005, SMO367G0122, SMO347G0387, SMO011G0036, SMO171G0019, SMO196G0076, SMO171G0018, SMO145G0226, SMO361G0482, SMO351G0232, SMO351G0093, SMO356G0169, SMO301G0019, SMO172G0227, SMO347G0118, SMO334G0042, SMO146G0222, SMO274G0047, SMO116G0216, SMO163G0043, SMO199G0062, SMO132G0005, SMO146G0175, SMO361G0331, SMO361G0164,
SMO353G0338, SMO361G0539, SMO351G0043, SMO340G0140, SMO351G0310, SMO203G0147, SMO119G0464, SMO201G0236, SMO004G0027, SMO067G0005, SMO361G0753, SMO137G0326, SMO302G0034, SMO364G0156, SMO352G0071, SMO353G0400, SMO361G0229, SMO281G0019, SMO198G0054, SMO361G0453, SMO137G0235, SMO115G0218, SMO356G0639, SMO244G0034, SMO361G0416,
SMO361G0258, SMO353G0247, SMO184G0009, SMO364G0663, SMO118G0545, SMO118G0147, SMO367G1229, SMO116G0123, SMO334G0015, SMO271G0155, SMO203G0005, SMO164G0239, SMO367G1265, SMO200G0067, SMO361G0289, SMO116G0242, SMO115G0199, SMO116G0232, SMO361G0342, SMO327G0034, SMO351G0335, SMO361G0492, SMO287G0001, SMO147G0022, SMO118G0484,
SMO361G0540, SMO364G0347, SMO364G0504, SMO198G0062, SMO347G0505, SMO244G0072, SMO137G0032, SMO196G0278, SMO143G0276, SMO115G0106, SMO169G0074, SMO143G0147, SMO115G0319, SMO171G0145, SMO201G0088, SMO118G0333, SMO271G0027, SMO146G0225, SMO196G0145, SMO174G0039, SMO361G0434, SMO117G0256, SMO327G0035, SMO307G0048, SMO269G0007,
SMO174G0005, SMO116G0076, SMO364G0475, SMO146G0319, SMO364G0022, SMO308G0003, SMO367G0326, SMO147G0017, SMO304G0078, SMO361G0057, SMO201G0196, SMO327G0039, SMO134G0167, SMO009G0009, SMO143G0110, SMO364G0488, SMO116G0006, SMO361G0548, SMO356G0634, SMO351G0622, SMO266G0052, SMO347G0419, SMO361G0656, SMO124G0004, SMO361G0140,
SMO203G0110, SMO186G0003, SMO358G0566, SMO117G0356, SMO361G0724, SMO367G0817, SMO201G0130, SMO351G0400, SMO361G0010, SMO234G0012, SMO174G0264, SMO173G0026, SMO361G0070, SMO137G0364, SMO203G0234, SMO344G0005, SMO196G0242, SMO364G0798, SMO137G0145, SMO117G0359, SMO347G0280, SMO347G0647, SMO273G0010, SMO347G0451, SMO300G0023,
SMO356G0662, SMO347G0397, SMO142G0064, SMO118G0506, SMO141G0280, SMO327G0019, SMO173G0020, SMO036G0003, SMO116G0152, SMO307G0017, SMO146G0013, SMO356G0272, SMO358G0565, SMO077G0007, SMO351G0639, SMO361G0318, SMO200G0010, SMO361G0098, SMO347G0096, SMO139G0137, SMO118G0446, SMO118G0449, SMO340G0068, SMO115G0287, SMO356G0072,
SMO353G0100, SMO203G0112, SMO361G0187, SMO351G0209, SMO145G0274, SMO164G0112, SMO111G0222, SMO118G0407, SMO146G0329, SMO118G0551, SMO139G0005, SMO340G0229, SMO353G0078, SMO351G0288, SMO367G0896, SMO067G0004, SMO006G0001, SMO231G0048, SMO245G0022, SMO116G0466, SMO174G0117, SMO164G0188, SMO196G0227, SMO367G0676, SMO172G0205,
SMO361G0719, SMO203G0196, SMO367G0779, SMO117G0038, SMO353G0138, SMO364G0829, SMO356G0660, SMO351G0626, SMO167G0087, SMO343G0063, SMO306G0043, SMO145G0136, SMO164G0045, SMO180G0013, SMO361G0672, SMO230G0064, SMO361G0024, SMO361G0738, SMO367G0303, SMO347G0596, SMO269G0029, SMO118G0251, SMO356G0276, SMO146G0091, SMO351G0658,
SMO147G0387, SMO143G0311, SMO308G0019, SMO170G0047, SMO347G0416, SMO361G0061, SMO276G0013, SMO340G0316, SMO273G0013, SMO272G0014, SMO340G0194, SMO334G0037, SMO142G0073, SMO364G0831, SMO141G0082, SMO361G0649, SMO169G0187, SMO167G0084, SMO361G0612, SMO142G0027, SMO118G0054, SMO171G0037, SMO365G0032, SMO119G0372, SMO364G0790,
SMO358G0043, SMO364G0172, SMO231G0025, SMO201G0103, SMO361G0663, SMO367G0539, SMO356G0439, SMO269G0011, SMO361G0714, SMO327G0029, SMO173G0005, SMO111G0081, SMO147G0021, SMO351G0119, SMO118G0110, SMO171G0138, SMO132G0010, SMO199G0008, SMO361G0205, SMO203G0020, SMO337G0039, SMO327G0038, SMO358G0235, SMO361G0225, SMO351G0333,
SMO361G0511, SMO040G0001, SMO271G0147, SMO200G0134, SMO180G0007, SMO351G0270, SMO367G1307, SMO145G0295, SMO358G0596, SMO143G0288, SMO353G0195, SMO009G0005, SMO119G0248, SMO364G0701, SMO361G0440, SMO361G0680, SMO199G0023, SMO180G0009, SMO013G0003, SMO203G0216, SMO271G0028, SMO174G0017, SMO364G0278, SMO341G0016, SMO147G0334,
SMO271G0097, SMO231G0041, SMO174G0143, SMO146G0385, SMO351G0253, SMO198G0032, SMO194G0020, SMO173G0085, SMO144G0023, SMO288G0017, SMO301G0018, SMO200G0242, SMO164G0189, SMO143G0095, SMO180G0026, SMO351G0233, SMO340G0252, SMO195G0003, SMO361G0784, SMO146G0379, SMO341G0012, SMO347G0196

Identifier: 50.2.7
Parent bin: Enzyme classification > EC_2 transferases
